Organism: Persicitalea jodogahamensis. Proteins placed by automatic annotation (unreviewed entries).

Other members. Genes: lspA (GCM10007390_44100, A0A8J3DCU4)

Pathway: lipoprotein biosynthesis (signal peptide cleavage) (protein modification) in Persicitalea jodogahamensis.
